Selenocysteinyl-tRNA(Sec) biosynthesis in Paenilisteria weihenstephanensis

Class: Aminoacyl-tRNA biosynthesis. Proteins placed by automatic annotation (unreviewed entries).

Sub-pathway: L-seryl-tRNA(Sec) from L-serine and tRNA(Sec)
Step 1 of 1: serine--tRNA ligase (EC 6.1.1.11). Genes: serS (UE46_00450, A0A1S7FQF9)
  tRNA(Sec) + L-serine + ATP = L-seryl-tRNA(Sec) + AMP + diphosphate + H(+) [RHEA:42580]
  tRNA(Ser) + L-serine + ATP = L-seryl-tRNA(Ser) + AMP + diphosphate + H(+) [RHEA:12292]
